Pathway: Ascorbate and aldarate metabolism - Halorhabdus utahensis
KEGG pathway hut00053
Organism: Halorhabdus utahensis (Prokaryotes > Archaea > Methanobacteriota > Halorhabdus)
Projected from a reference pathway through KEGG orthologs, so not all of it need apply to this organism.
Only part of this genome's gene assignments is listed here.
Class: Metabolism > Carbohydrate metabolism

## Reactions
* UDP-glucose => UDP-glucuronate. UDP-glucose + H2O + 2 NAD+ <=> UDP-glucuronate + 2 NADH + 2 H+ (R00286, EC 1.1.1.22). Catalysed by UDPglucose 6-dehydrogenase: Huta_1141.
* beta-D-Glucuronoside => D-Glucuronate. H2O + beta-D-Glucuronoside <=> D-Glucuronate + Alcohol (R01478, EC 3.2.1.31). Catalysed by beta-glucuronidase: Huta_2842.
* L-Ribulose 5-phosphate <=> D-Xylulose 5-phosphate (R05850, EC 5.1.3.4). Catalysed by L-ribulose-5-phosphate 4-epimerase: Huta_1149.
